EMBL GEMs Amycolatopsis japonica MG417 CF17: Aromatic Acid Breakdown
Organism: Amycolatopsis japonica MG417 CF17
3 reactions and 5 genes.
The model file names no subsystems; reactions are grouped by the subsystem or pathway that their identifiers have in BiGG, VMH, KEGG or MetaCyc, so a group may be only a fragment of its pathway.

- H+ [periplasm] + 3 Hydroxyphenylacetic acid [periplasm] → H+ [cytosol] + 3 Hydroxyphenylacetic acid [cytosol]. HPA permease, encoded by AJAP_RS13360 [WP_038511229_1] or AJAP_RS21765 [WP_038514727_1].
- H+ + NADH + O2 + 3 Hydroxyphenylacetic acid → H2O + NAD+ + 3-4-Dihydroxyphenylacetate in the cytosol. HPA monooxygenase (EC 1.14.14.9), encoded by AJAP_RS16120 [WP_038512384_1] and AJAP_RS17645 [WP_038513041_1].
- Phenylacetic acid [extracellular space] ⇌ Phenylacetic acid [periplasm]. Phenylacetic acid transport via outer membrane porin, encoded by WP_038521902.1.